D-alanine biosynthesis in Desulfobacter latus

Class: Amino-acid biosynthesis. Proteins placed by automatic annotation (unreviewed entries).

Sub-pathway: D-alanine from L-alanine
Step 1 of 1: alanine racemase (EC 5.1.1.1). Genes: alr (HXW94_10550, A0A850T2U2)
  L-alanine = D-alanine [RHEA:20249]
